Mycobactin biosynthesis in Sediminihabitans luteus

Class: Siderophore biosynthesis. Proteins placed by automatic annotation (unreviewed entries).

Other members. Genes: CLV28_1774 (A0A2M9CQR5), CLV28_1772 (A0A2M9CR10)
